Glycine, serine, alanine, and threonine metabolism in Brevundimonas aveniformis DSM 17977
Subsystem of EMBL GEMs Brevundimonas aveniformis DSM 17977, a genome-scale metabolic model of Brevundimonas aveniformis DSM 17977. It holds 4 reactions and 4 genes.
The model file names no subsystems; reactions are grouped by the subsystem or pathway that their identifiers have in BiGG, VMH, KEGG or MetaCyc, so a group may be only a fragment of its pathway.

1. Glycine C acetyltransferase  irreversible, EC 2.3.1.37
   L-2-Amino-3-oxobutanoate + CoA => Acetyl-CoA + Glycine  (cytosol)
   Genes: WP_029085747.1

2. HSDx, EC 1.1.1.3
   L-Homoserine + NAD+ <=> L-Aspartate 4-semialdehyde + H+ + NADH  (cytosol)
   Genes: WP_051257355.1

3. L-allo-Threonine Aldolase, EC 4.1.2.5
   L-Allo-threonine => Acetaldehyde + Glycine  (cytosol)
   Genes: WP_029085970.1 or WP_029087428.1

4. Threonine aldolase, EC 4.1.2.5
   L-Threonine => Acetaldehyde + Glycine  (cytosol)
   Genes: WP_029085970.1 or WP_029087428.1